Pathway: Propanoate metabolism - Candidatus Cytomitobacter indipagum
KEGG pathway cip00640
Organism: Candidatus Cytomitobacter indipagum (Prokaryotes > Bacteria > Alphaproteobacteria > Cytomitobacter)
The steps and any description are KEGG's general ones. This genome's genes are matched to them by orthology.
Only part of this genome's gene assignments is listed here.
Class: Metabolism > Carbohydrate metabolism

[Reactions]
  Acetyl-CoA => Malonyl-CoA. ATP + Acetyl-CoA + HCO3- <=> ADP + Orthophosphate + Malonyl-CoA (R00742, EC 6.4.1.2). Catalysed by acetyl-CoA carboxylase biotin carboxyl carrier protein: accB (FZC35_01585).
